1-deoxy-D-xylulose 5-phosphate biosynthesis in Glycomyces sambucus

Class: Metabolic intermediate biosynthesis. Proteins placed by automatic annotation (unreviewed entries).

Sub-pathway: 1-deoxy-D-xylulose 5-phosphate from D-glyceraldehyde 3-phosphate and pyruvate
Step 1 of 1: 1-deoxy-D-xylulose-5-phosphate synthase (EC 2.2.1.7). Genes: dxs (SAMN05216298_4012, A0A1G9KEC6)
  D-glyceraldehyde 3-phosphate + pyruvate + H(+) = 1-deoxy-D-xylulose 5-phosphate + CO2 [RHEA:12605]
